NAD biosynthesis in Sanguibacter keddieii DSM 10542

Genome GCF_000024925.1 (Actinomycetota); 9 of 9 orthologous groups present.

- NadB, Aspartate oxidase (COG0029; EC 1.4.3.16): SKED_RS15715 (WP_012868163.1, 577 aa)
- NadA, Quinolinate synthase (COG0379; EC 2.5.1.72): SKED_RS07625 (WP_143755961.1, 397 aa)
- NadC, Nicotinate-nucleotide pyrophosphorylase (COG0157; EC 2.4.2.19): SKED_RS15710 (WP_042439476.1, 286 aa)
- PncB, Nicotinate phosphoribosyltransferase (COG1488; EC 6.3.4.21): SKED_RS12325 (WP_012867484.1, 440 aa)
- NadD, Nicotinate mononucleotide adenylyltransferase (COG1057; EC 2.7.7.18): SKED_RS05610 (WP_012866159.1, 204 aa)
- NadE, NAD+ synthase (COG0171; EC 6.3.1.5): SKED_RS07480 (WP_012866530.1, 553 aa)
- NadR, Nicotinamide mononucleotide adenylyltransferase (COG1056; EC 2.7.7.1): SKED_RS15855 (WP_012868191.1, 395 aa)
- PncC, Nicotinamide mononucleotide deamidase (COG1546; EC 3.5.1.42): SKED_RS11410 (WP_012867309.1, 171 aa)
- NadR3, Ribosylnicotinamide kinase (COG3172; EC 2.7.1.22): SKED_RS15855 (WP_012868191.1, 395 aa)
